Organism: Physcomitrium patens
Source: MapMan bin assignment (MapMan store resource 542)

Genes assigned to this bin (2):
- pp3c17_7640v3.1
- pp3c1_22590v3.1

MapMan bin: Secondary metabolism > terpenoids > carotenoid biosynthesis > carotenes > zeta-carotene isomerase (Z-ISO)
Identifier: 9.1.6.1.3
Parent bin: Secondary metabolism > terpenoids > carotenoid biosynthesis > carotenes
